ITGAM
Organism: Canis lupus familiaris

Ligands in cell-cell communication lists:
C3: listed by ConnectomeDB2025; inferred from the human pair; PMID 4062888
CCN1: listed by ConnectomeDB2025; inferred from the human pair; PMID 12036876, 12736251
CCN2: listed by ConnectomeDB2025; inferred from the human pair; PMID 12036876, 12736251
CD40LG (CD40 ligand): listed by ConnectomeDB2025; inferred from the human pair; PMID 17372166, 22461623, 32149455
CFH: listed by ConnectomeDB2025; inferred from the human pair; PMID 9558116
F10: listed by ConnectomeDB2025; inferred from the human pair; PMID 2835359
FCER2: listed by ConnectomeDB2025; inferred from the human pair; PMID 7621072
FGA (Fibrinogen alpha chain (Fragment)): listed by ConnectomeDB2025; inferred from the human pair; PMID 11588042
FGG (Fibrinogen gamma chain (Fragment)): listed by ConnectomeDB2025; inferred from the human pair; PMID 16601240
GP1BA (Platelet glycoprotein Ib alpha chain): listed by ConnectomeDB2025; inferred from the human pair; PMID 14530377
ICAM1 (Intercellular adhesion molecule 1): listed by ConnectomeDB2025; inferred from the human pair; PMID 11073102, 9488691
ICAM2: listed by ConnectomeDB2025; inferred from the human pair; PMID 10352278
ICAM3: listed by ConnectomeDB2025; inferred from the human pair; PMID 8777714
ICAM4: listed by ConnectomeDB2025; inferred from the human pair; PMID 10846180, 15355350
JAM3: listed by ConnectomeDB2025; inferred from the human pair; PMID 12208882, 16093349
KNG1: listed by ConnectomeDB2025; inferred from the human pair; PMID 10845911
LOC479668: listed by ConnectomeDB2025; inferred from the human pair; PMID 8786317
PLAT: listed by ConnectomeDB2025; inferred from the human pair; PMID 22677557
PLAU: listed by ConnectomeDB2025; inferred from the human pair; PMID 21969013
PTN: listed by ConnectomeDB2025; inferred from the human pair; PMID 28939773
SIGLEC15: listed by ConnectomeDB2025; inferred from the human pair; PMID 37311743
SPON2: listed by ConnectomeDB2025; inferred from the human pair; PMID 16105980, 30869196
THY1: listed by ConnectomeDB2025; inferred from the human pair; PMID 15004192, 15850796
VCAM1 (Vascular cell adhesion protein 1): listed by ConnectomeDB2025; inferred from the human pair; PMID 10438935